Organism: Arabidopsis thaliana
Source: MapMan bin assignment (Mercator4 X4, Ensembl Plants 39)

Component (1):
- AT3G52250 (Duplicated homeodomain-like superfamily protein)

MapMan bin: Chromatin organisation > histone modifications > histone deacetylation > HD1 histone deacetylase family > HDA9-PWR deacetylation complex
Identifier: 12.3.2.1.4
Parent bin: Chromatin organisation > histone modifications > histone deacetylation > HD1 histone deacetylase family
Child terms with annotated genes: Chromatin organisation > histone modifications > histone deacetylation > HD1 histone deacetylase family > HDA9-PWR deacetylation complex > PWR component (1)
